MapMan bin: Protein homeostasis > ubiquitin-proteasome system > 26S proteasome > 19S regulatory particle > non-ATPase components > regulatory component RPN7
Species: Brassica napus
Database: MapMan bin assignment (PLAZA 5.0)
Identifier: 19.2.5.2.2.6
Parent bin: Protein homeostasis > ubiquitin-proteasome system > 26S proteasome > 19S regulatory particle > non-ATPase components

Genes assigned to this bin (5):
A01p16130, A03p55560, A08p21360, C01p20120, C07p53800
